# Nitrogen metabolism - Heyndrickxia coagulans 2-6
KEGG pathway bck00910
Organism: Heyndrickxia coagulans 2-6 (Prokaryotes > Bacteria > Bacilli > Heyndrickxia)
The steps and any description are KEGG's general ones. This genome's genes are matched to them by orthology.
Class: Metabolism > Energy metabolism

The biological process of the nitrogen cycle is a complex interplay among different microorganisms catalyzing different reactions, where nitrogen is found in various oxidation states ranging from +5 in nitrate to -3 in ammonia. The core nitrogen cycle involves four reduction pathways and two oxidation pathways. Nitrogen fixation is the process of reducing atmospheric molecular nitrogen to ammonia, a biologically useful reduced form incorporated into amino acids and other vital compounds. The ability of fixing atmospheric nitrogen by the nitrogenase enzyme complex is present in restricted prokaryotes (diazotrophs). The other reduction pathways are assimilatory nitrate reduction and dissimilatory nitrate reduction both for conversion to ammonia, and denitrification. Denitrification is a respiration in which nitrate or nitrite is reduced as a terminal electron acceptor under low oxygen or anoxic conditions, producing gaseous nitrogen compounds (N2, NO and N2O) to the atmosphere. The two oxidation pathways are nitrification and anaerobic ammonium oxidation (anammox). Nitrification is the oxidation of ammonia (NH3) with oxygen into nitrite followed by the oxidation of nitrite into nitrate. The first step is performed by ammonia-oxidizing microorganisms (e.g., Nitrosomonas and Nitrosococcus) and the second step by nitrite-oxidizing microorganisms (e.g., Nitrobacter). Anammox is a biochemical process of oxidizing ammonium (NH4+) into dinitrogen gas (N2) using nitrite as an electron acceptor. It occurs in the anammoxosome, a membrane bound compartment inside the cytoplasm, of anammox bacteria (e.g., Planctomycetes).

Reactions
- Nitrate <=> Nitrite. Nitrite + Acceptor + H2O <=> Nitrate + Reduced acceptor (R00798, EC 1.7.99.-). Catalysed by nitrate reductase / nitrite oxidoreductase, alpha subunit: narG (BCO26_2528).
- Nitrate => Nitrite. Nitrate + Hydroquinone <=> Nitrite + Quinone + H2O (R09497, EC 1.7.5.1). Catalysed by nitrate reductase / nitrite oxidoreductase, alpha subunit: narG.
- Ammonia => L-Glutamine. ATP + L-Glutamate + Ammonia <=> ADP + Orthophosphate + L-Glutamine (R00253, EC 6.3.1.2). Catalysed by glutamine synthetase: glnA (BCO26_1501).
- L-Glutamate <=> Ammonia. L-Glutamate + NAD+ + H2O <=> 2-Oxoglutarate + Ammonia + NADH + H+ (R00243, EC 1.4.1.2). Catalysed by glutamate dehydrogenase: gudB (BCO26_1576).
- L-Glutamate <=> Ammonia. L-Glutamate + NADP+ + H2O <=> 2-Oxoglutarate + Ammonia + NADPH + H+ (R00248, EC 1.4.1.13). Catalysed by glutamate synthase (NADPH) large chain: BCO26_2330; glutamate synthase (NADPH) small chain: gltD (BCO26_2331).
- L-Glutamine => L-Glutamate. 2 L-Glutamate + NADP+ <=> L-Glutamine + 2-Oxoglutarate + NADPH + H+ (R00114, EC 1.4.1.13). Catalysed by glutamate synthase (NADPH) large chain: BCO26_2330; glutamate synthase (NADPH) small chain: gltD.
- CO2 => HCO3-. HCO3- + H+ <=> CO2 + H2O (R10092, EC 4.2.1.1). Catalysed by carbonic anhydrase: ytiB (BCO26_2434); carbonic anhydrase: BCO26_2064.
- 2-Nitropropane => Nitrite. Ethylnitronate + Oxygen + Reduced FMN <=> Acetaldehyde + Nitrite + FMN + H2O (R00025, EC 1.13.12.16). Catalysed by nitronate monooxygenase: BCO26_1371.

Other genes on the map
- BCO26_2529: major facilitator superfamily MFS_1 [K02575]

Compounds on the reference map, across all species
Oxygen; CO2; Ammonia; L-Glutamate; Formate; L-Glutamine; Nitrite; Carbamoyl phosphate; Hydroxylamine; Nitrate; HCO3-; Formamide; Nitric oxide; Nitrogen; Nitrile; Nitrous oxide; Cyanate; Carbamate; Hydrazine; Nitroalkane

Related pathways
- Arginine biosynthesis; Alanine, aspartate and glutamate metabolism; Cyanoamino acid metabolism; Glyoxylate and dicarboxylate metabolism; Methane metabolism; Other carbon fixation pathways
